MapMan bin: Vesicle trafficking > post-Golgi trafficking > vesicle tethering > GARP/EARP complexes > component VPS52/POK
Species: Eucalyptus grandis
Database: MapMan bin assignment (PLAZA 5.0)
Identifier: 22.3.4.8.2
Parent bin: Vesicle trafficking > post-Golgi trafficking > vesicle tethering > GARP/EARP complexes

Genes assigned to this bin (1):
- LOC104438574 (vacuolar protein sorting-associated protein 52 A)
